Organism: Streptomyces malaysiense. Proteins placed by automatic annotation (unreviewed entries).

Sub-pathway: iminoaspartate from L-aspartate (oxidase route)
Step 1 of 1: L-aspartate oxidase (EC 1.4.3.16). Genes: VT52_013870 (A0A1J4Q1P2)
  L-aspartate + O2 = iminosuccinate + H2O2 [RHEA:25876]

Sub-pathway: nicotinate D-ribonucleotide from nicotinate
Step 1 of 1: nicotinate phosphoribosyltransferase (EC 6.3.4.21). Genes: VT52_026465 (A0A1J4PXN1)
  5-phospho-alpha-D-ribose 1-diphosphate + nicotinate + ATP + H2O = nicotinate beta-D-ribonucleotide + ADP + phosphate + diphosphate [RHEA:36163]

Sub-pathway: quinolinate from L-kynurenine
Step 2 of 3: kynureninase (EC 3.7.1.3). Genes: kynU (VT52_008550, A0A1J4Q7B5)
  3-hydroxy-L-kynurenine + H2O = 3-hydroxyanthranilate + L-alanine + H(+) [RHEA:25143]
  L-kynurenine + H2O = anthranilate + L-alanine + H(+) [RHEA:16813]

Sub-pathway: quinolinate from iminoaspartate
Step 1 of 1: quinolinate synthase (EC 2.5.1.72). Genes: nadA (VT52_001230, A0A1J4QAG4)
  iminosuccinate + dihydroxyacetone phosphate = quinolinate + phosphate + 2 H2O + H(+) [RHEA:25888]

Sub-pathway: nicotinate D-ribonucleotide from quinolinate
Step 1 of 1: nicotinate-nucleotide diphosphorylase (carboxylating) (EC 2.4.2.19). Genes: VT52_013875 (A0A1J4Q3C8)
  nicotinate beta-D-ribonucleotide + CO2 + diphosphate = quinolinate + 5-phospho-alpha-D-ribose 1-diphosphate + 2 H(+) [RHEA:12733]

Sub-pathway: deamido-NAD(+) from nicotinate D-ribonucleotide
Step 1 of 1: nicotinate-nucleotide adenylyltransferase (EC 2.7.7.18). Genes: nadD (VT52_012085, A0A1J4Q2T1)
  nicotinate beta-D-ribonucleotide + ATP + H(+) = deamido-NAD(+) + diphosphate [RHEA:22860]

Sub-pathway: NAD(+) from deamido-NAD(+) (L-Gln route)
Step 1 of 1: NAD(+) synthase (glutamine-hydrolyzing) (EC 6.3.5.1). Genes: nadE (VT52_008690, A0A1J4Q7I4)
  deamido-NAD(+) + L-glutamine + ATP + H2O = L-glutamate + AMP + diphosphate + NAD(+) + H(+) [RHEA:24384]

Pathway: NAD(+) biosynthesis (cofactor biosynthesis) in Streptomyces malaysiense.
